AGORA2 Staphylococcus arlettae CVD059: Purine catabolism
Organism: Staphylococcus arlettae CVD059
15 reactions and 12 genes.

- 5-amino-1-(5-phospho-D-ribosyl)imidazole-4-carboxylate + H+ → 5-amino-1-(5-phospho-D-ribosyl)imidazole + CO2 in the cytosol. 5aizc decarboxylase (EC 4.1.1.21), encoded by (g.25560.CDS.2066 and g.25560.CDS.2068) or g.25560.CDS.2066 or g.25560.CDS.2068. MetaNetX MNXR81638.
- Adenosine + H2O + H+ → Inosine + Ammonium in the cytosol. Adenosine Deaminase (EC 3.5.4.4), encoded by g.25560.CDS.983. Rhea 24411; KEGG R01560; MetaNetX MNXR95432.
- Inosine + phosphate ⇌ Hypoxanthine + alpha-D-Ribose 1-phosphate in the cytosol. Purine-Nucleoside Phosphorylase (Inosine) (EC 2.4.2.1, 2.4.2.15), encoded by g.25560.CDS.1448. Rhea 27649; KEGG R01863; MetaNetX MNXR103347.
- Deoxyinosine + phosphate ⇌ 2-Deoxy-D-ribose 1-phosphate + Hypoxanthine in the cytosol. Purine-Nucleoside Phosphorylase (Deoxyinosine) (EC 2.4.2.1, 2.4.2.4), encoded by g.25560.CDS.1448. Rhea 27753; KEGG R02748; MetaNetX MNXR103348.
- 2-deoxyadenosine + phosphate ⇌ 2-Deoxy-D-ribose 1-phosphate + Adenine in the cytosol. Purine-Nucleoside Phosphorylase (Deoxyadenosine) (EC 2.4.2.1), encoded by g.25560.CDS.1448. Rhea 27745; KEGG R02557; MetaNetX MNXR103344.
- Deoxyguanosine + phosphate ⇌ 2-Deoxy-D-ribose 1-phosphate + Guanine in the cytosol. Purine-Nucleoside Phosphorylase (Deoxyguanosine) (EC 2.4.2.1, 2.4.2.4), encoded by g.25560.CDS.1448. Rhea 27741; KEGG R01969; MetaNetX MNXR103346.
- Guanine + H2O + H+ → Ammonium + Xanthine in the cytosol. Guanine Deaminase (EC 3.5.4.3), encoded by g.25560.CDS.983. Rhea 14668; KEGG R01676; MetaNetX MNXR100464.
- 5-Phospho-alpha-D-ribose 1-diphosphate + Xanthine → Diphosphate + Xanthosine 5-phosphate in the cytosol. xanthine phosphoribosyltransferase (EC 2.4.2.22, 2.4.2.8), encoded by 1212545.3.411.peg. KEGG R02142; MetaNetX MNXR105243.
- Guanosine + phosphate ⇌ Guanine + alpha-D-Ribose 1-phosphate in the cytosol. Purine-Nucleoside Phosphorylase (Guanosine) (EC 2.4.2.1, 2.4.2.15), encoded by g.25560.CDS.1448. Rhea 13236; KEGG R02147; MetaNetX MNXR103345.
- Adenosine + H2O → Adenine + D-ribose in the cytosol. adenosine hydrolase (EC 3.2.2.8), encoded by g.25560.CDS.975 or g.25560.CDS.1001 or g.25560.CDS.259. MetaNetX MNXR68287.
- Allantoin + H2O → allantoate + H+ in the cytosol. allantoinase (EC 3.5.2.5), encoded by g.25560.CDS.1124. MetaNetX MNXR81659.
- allantoate + H2O + 2 H+ → CO2 + Ammonium + Ureidoglycine in the cytosol. allantoate amidinohydrolase decarboxylating (EC 3.5.3.9), encoded by g.25560.CDS.1245. MetaNetX MNXR81780.
- H2O + Ureidoglycine ⇌ Ammonium + (-)-Ureidoglycolate in the cytosol. Ureidoglycine aminohydrolase (EC 3.5.3.26), encoded by g.25560.CDS.1245. MetaNetX MNXR84385.
- NAD+ + (-)-Ureidoglycolate → H+ + NADH + Oxalureate in the cytosol. ureidoglycolate dehydrogenase (EC 1.1.1.154), encoded by (g.25560.CDS.1905 or g.25560.CDS.1763) or (g.25560.CDS.1763 or g.25560.CDS.1905). MetaNetX MNXR5296.
- NADP+ + (-)-Ureidoglycolate ⇌ H+ + NADPH + Oxalureate in the cytosol. (S)-urdglyc[c]:nad[c]P+ oxidoreductase (EC 1.1.1.154), encoded by (g.25560.CDS.1905 or g.25560.CDS.1763) or (g.25560.CDS.1905 or g.25560.CDS.1763). MetaNetX MNXR6856.